# RNA biosynthesis > RNA polymerase II-dependent transcription > transcription co-activation > SAGA complex > HAT histone acetyltransferase module

Organism: Aquilegia oxysepala
Source: MapMan bin assignment (PLAZA 5.0)

RNA biosynthesis > RNA polymerase II-dependent transcription > transcription co-activation > SAGA complex > HAT histone acetyltransferase module > component GCN5/ADA4 (2):
Aqoxy2G03504, Aqoxy5G00364

RNA biosynthesis > RNA polymerase II-dependent transcription > transcription co-activation > SAGA complex > HAT histone acetyltransferase module > component ADA2 (3):
Aqoxy4G02250, Aqoxy4G02248, Aqoxy4G02808

RNA biosynthesis > RNA polymerase II-dependent transcription > transcription co-activation > SAGA complex > HAT histone acetyltransferase module > component ADA3 (2):
Aqoxy4G02787, Aqoxy7G01143

RNA biosynthesis > RNA polymerase II-dependent transcription > transcription co-activation > SAGA complex > HAT histone acetyltransferase module > component SGF29 (2):
Aqoxy3G03035, Aqoxy5G03737

Identifier: 15.3.4.3.1
Parent bin: RNA biosynthesis > RNA polymerase II-dependent transcription > transcription co-activation > SAGA complex
Child terms with annotated genes: RNA biosynthesis > RNA polymerase II-dependent transcription > transcription co-activation > SAGA complex > HAT histone acetyltransferase module > component GCN5/ADA4 (2); RNA biosynthesis > RNA polymerase II-dependent transcription > transcription co-activation > SAGA complex > HAT histone acetyltransferase module > component ADA2 (3); RNA biosynthesis > RNA polymerase II-dependent transcription > transcription co-activation > SAGA complex > HAT histone acetyltransferase module > component ADA3 (2); RNA biosynthesis > RNA polymerase II-dependent transcription > transcription co-activation > SAGA complex > HAT histone acetyltransferase module > component SGF29 (2)
